A KEGG organism pathway
Organism: Brassica napus (rape) (Eukaryotes > Plants > Eudicots > Mustard family)
Projected from a reference pathway through KEGG orthologs, so not all of it need apply to this organism.

[Reaction sequence 1]
1. D-Fructose 6-phosphate => D-Mannose 6-phosphate. D-Mannose 6-phosphate <=> D-Fructose 6-phosphate (R00772, EC 5.3.1.8). Catalysed by mannose-6-phosphate isomerase: 106366405, 106366807, 106381063, 106387286, 106391840, 125575642.
2. D-Mannose 6-phosphate <=> D-Mannose 1-phosphate (R01818, EC 5.4.2.8). Catalysed by phosphomannomutase: 106392039, 106429590, 106438263, 106450880, 106450944, 106452175.
3. D-Mannose 1-phosphate => GDP-mannose. GTP + D-Mannose 1-phosphate <=> Diphosphate + GDP-mannose (R00885, EC 2.7.7.13). Catalysed by mannose-1-phosphate guanylyltransferase: 106353652, 106354534, 106354535, 106376641, 106387245, 106391556, 106392587, 106396536, 106404456, 106408948, 106420759, 106435901, 106435902, 106438071, 106441093, 106443843, 106447459, 106454454, 111206356, 111212018.
4. GDP-mannose <=> GDP-L-galactose (R00889, EC 5.1.3.18). Catalysed by GDP-D-mannose 3', 5'-epimerase: 106348783, 106348790, 106348855, 106367760, 106382501.
5. GDP-L-galactose => beta-L-Galactose 1-phosphate. GDP-L-galactose + D-Mannose 1-phosphate <=> beta-L-Galactose 1-phosphate + GDP-mannose (R07678, EC 2.7.7.69). Catalysed by GDP-L-galactose phosphorylase: 106361354, 106429510, 106444877, 106445470, 106418494, 106420809, 106421390.
6. beta-L-Galactose 1-phosphate => L-Galactose. beta-L-Galactose 1-phosphate + H2O <=> L-Galactose + Orthophosphate (R07674, EC 3.1.3.93). Catalysed by inositol-phosphate phosphatase / L-galactose 1-phosphate phosphatase: 106453206, 106443867, 106447599, 106453198; inositol-phosphate phosphatase / L-galactose 1-phosphate phosphatase / histidinol-phosphatase: 106361489, 106406767, 106353357.
7. L-Galactose => L-Galactono-1,4-lactone. L-Galactose + NAD+ <=> L-Galactono-1,4-lactone + NADH + H+ (R07675, EC 1.1.1.316). Catalysed by L-galactose dehydrogenase: 106423369, 106441159, 106405751.
8. L-Galactono-1,4-lactone => Ascorbate. L-Galactono-1,4-lactone + 2 Ferricytochrome c <=> Ascorbate + 2 Ferrocytochrome c + 2 H+ (R00640, EC 1.3.2.3). Catalysed by L-galactono-1,4-lactone dehydrogenase: 106389550, 106410745, 111211168.

[Reaction sequence 2]
1. myo-Inositol => D-Glucuronate. myo-Inositol + Oxygen <=> D-Glucuronate + H2O (R01184, EC 1.13.99.1). Catalysed by inositol oxygenase: 106440588, 106440879, 106445381, 106429180, 106447112, 106376192, 106418217, 106407713.
2. D-Glucuronate <=> D-Glucuronate 1-phosphate. ATP + D-Glucuronate <=> ADP + D-Glucuronate 1-phosphate (R01476, EC 2.7.1.43). Catalysed by glucuronokinase: 106388677, 106372099.
3. D-Glucuronate 1-phosphate => UDP-glucuronate. UTP + D-Glucuronate 1-phosphate <=> Diphosphate + UDP-glucuronate (R01381, EC 2.7.7.64). Catalysed by UDP-sugar pyrophosphorylase: 106415929, 106368564.

[Reaction sequence 3]
1. UDP-glucose => UDP-glucuronate. UDP-glucose + H2O + 2 NAD+ <=> UDP-glucuronate + 2 NADH + 2 H+ (R00286, EC 1.1.1.22). Catalysed by UDPglucose 6-dehydrogenase: 106347124, 106352665, 106368218, 106367179, 106424732, 106424733, 106445950, 106431952, 106432623, 106352667, 106426881, 106426559, 106372159, 106402081, 106406052.
2. UDP-glucuronate <=> UDP-D-galacturonate (R01385, EC 5.1.3.6). Catalysed by UDP-glucuronate 4-epimerase: 106357850, 106357851, 106429592, 106441054, 106434077, 106429614, 106438249, 106375449, 106375581, 106382174, 106389665, 106389666, 106390557, 106392805, 106390965, 106400747, 106404066, 106406778, 106406797, 106410748, 106418629, 106410292, 106410293, 106413429, 111213245.

[Further reactions]
D-Glucuronate <=> L-Gulonate. L-Gulonate + NADP+ <=> D-Glucuronate + NADPH + H+ (R01481, EC 1.1.1.2). Catalysed by alcohol dehydrogenase (NADP+): 106433282, 111207852, 106433804, 106427166, 106451053, 106451054, 106365328, 106427725.
L-Gulono-1,4-lactone => L-xylo-Hexulonolactone. L-Gulono-1,4-lactone + Oxygen <=> L-xylo-Hexulonolactone + Hydrogen peroxide (R03184, EC 1.1.3.8). Catalysed by L-gulonolactone oxidase: 106383563, 106450477, 106415381, 106418293, 106450478, 106414144, 106412350, 106370317, 106383023, 106383183, 106441738, 106454421.
D-Glucuronolactone <=> D-Glucarate. D-Glucuronolactone + NAD+ + 2 H2O <=> D-Glucarate + NADH + H+ (R02957, EC 1.2.1.3). Catalysed by aldehyde dehydrogenase (NAD+): 106356928, 106350219, 106367573, 106451630, 106436226, 106436221, 106448277, 106371894, 106376343, 106385763, 106385764, 106401513, 106397452, 106396546, 106401674, 106402141, 106411351, 106414927, 106411109, 106408937, 111205211; aldehyde dehydrogenase family 7 member A1: 106377328, 106443300.
2,5-Dioxopentanoate <=> 2-Oxoglutarate. 2,5-Dioxopentanoate + NADP+ + H2O <=> 2-Oxoglutarate + NADPH + H+ (R00264, EC 1.2.1.3). Catalysed by aldehyde dehydrogenase (NAD+): 106356928, 106350219, 106367573, 106451630, 106436226, 106436221, 106448277, 106371894, 106376343, 106385763, 106385764, 106401513, 106397452, 106396546, 106401674, 106402141, 106411351, 106414927, 106411109, 106408937, 111205211.
Ascorbate => Dehydroascorbate. Oxygen + 2 Ascorbate <=> 2 Dehydroascorbate + 2 H2O (R00068, EC 1.10.3.3). Catalysed by L-ascorbate oxidase: 106386012, 106395302, 106452323, 106452325, 106371691, 106393580, 106393581, 106389117, 106421264, 106426913, 106435560, 106359433, 106345408, 106369762, 106440590, 106440591, 106441748, 106377433, 106375092, 106375059, 106377531, 106350985, 106359434, 106421363, 106421364, 106425675, 106425805, 106421222, 111204782, 111198020, 106441749, 111213563, 111216205.
Dehydroascorbate <=> Ascorbate. Dehydroascorbate + 2 Glutathione <=> Glutathione disulfide + Ascorbate (R01108, EC 1.8.5.1). Catalysed by glutathione dehydrogenase/transferase: 106346950, 106357292, 106369834, 106371989, 106375652, 106387685, 106397189, 106401061, 106431231, 106440767, 106449347.
Monodehydroascorbate => Ascorbate. NAD+ + 2 Ascorbate <=> NADH + 2 Monodehydroascorbate + H+ (R00095, EC 1.6.5.4). Catalysed by monodehydroascorbate reductase (NADH): 106350824, 106349230, 106367930, 106367807, 106443981, 106452428, 106428595, 106450519, 106378685, 106390242, 106424661, 111204212.
Ascorbate => Dehydroascorbate. Ascorbate + 2 Ferricytochrome c <=> Dehydroascorbate + 2 Ferrocytochrome c + 2 H+ (R07679, EC 1.3.2.3). Catalysed by L-galactono-1,4-lactone dehydrogenase: 106389550, 106410745, 111211168.
Ascorbate => Monodehydroascorbate. 2 Ascorbate + Hydrogen peroxide <=> 2 Monodehydroascorbate + 2 H2O (R09540, EC 1.11.1.11). Catalysed by L-ascorbate peroxidase: 106354606, 106347996, 106346376, 106346377, 106362267, 106438471, 106439834, 106433208, 106423276, 106446926, 106435662, 106435671, 106446154, 106427935, 106428784, 106389449, 106386647, 106401842, 106422138, 106407140, 106419633, 106415142, 106420215, 111207743, 111199406.
GDP-mannose <=> GDP-L-gulose (R07672, EC 5.1.3.18). Catalysed by GDP-D-mannose 3', 5'-epimerase: 106348783, 106348790, 106348855, 106367760, 106382501.
GDP-L-gulose <=> GDP-L-galactose (R07673, EC 5.1.3.-). Catalysed by GDP-D-mannose 3', 5'-epimerase: 106348783, 106348790, 106348855, 106367760, 106382501.

[Compounds on the reference map, across all species]
Pyruvate; 2-Oxoglutarate; UDP-glucose; Ascorbate; GDP-mannose; myo-Inositol; UDP-glucuronate; D-Glucuronate; D-Arabinose; D-Xylulose 5-phosphate; L-Arabinose; D-Galacturonate; 2,5-Dioxopentanoate; L-Arabinonate; D-Tagaturonate; UDP-D-galacturonate; 3-Dehydro-L-gulonate; D-Arabinono-1,4-lactone; 5-Dehydro-4-deoxy-D-glucarate; 2-Dehydro-3-deoxy-L-arabinonate; L-Gulonate; D-Glucarate; D-Arabinonate; D-Galactarate; L-Gulono-1,4-lactone; Monodehydroascorbate; L-Ribulose 5-phosphate; L-Arabinono-1,4-lactone; L-Galactono-1,4-lactone; 2-Hydroxy-3-oxopropanoate; Threonate; L-Galactose; GDP-L-galactose; D-Glucuronolactone; beta-D-Glucuronoside; 3-Dehydro-L-threonate; L-xylo-Hexulonolactone; L-Xylulose 5-phosphate; 2-Dehydro-3-deoxy-D-xylonate; 2-Dehydro-3-deoxy-D-glucarate; 1-Phospho-alpha-D-galacturonate; (4R,5S)-4,5,6-Trihydroxy-2,3-dioxohexanoate; D-Glucuronate 1-phosphate; L-Xylonate; L-Lyxonate; Dehydroascorbate; Dehydro-D-arabinono-1,4-lactone; 3-Dehydro-L-gulonate 6-phosphate; L-Gulose; L-Gulose 1-phosphate; GDP-L-gulose; beta-L-Galactose 1-phosphate; L-Galactonate; L-Ascorbate 6-phosphate; D-Galactaro-1,5-lactone; D-Galactaro-1,4-lactone; L-Galactono-1,5-lactone

This pathway is Ascorbate and aldarate metabolism - Brassica napus (rape).
KEGG pathway bna00053
Class: Metabolism > Carbohydrate metabolism

[Modules complete in this genome]
Ascorbate biosynthesis, plants, fructose-6P => ascorbate (M00114)
UDP-GlcA/GalA biosynthesis, UDP-Glc => UDP-GlcA => UDP-GalA (M00999)
UDP-GlcA biosynthesis, myo-inositol => GlcA => UDP-GlcA (M00994)

[Related pathways]
Citrate cycle (TCA cycle); Pentose and glucuronate interconversions; Fructose and mannose metabolism; Amino sugar and nucleotide sugar metabolism; Glyoxylate and dicarboxylate metabolism
